Unc5a
Organism: Mus musculus (translated from human by orthology)
Identifier: Q8K1S4
Protein name: Netrin receptor UNC5A

Regulation collected from pathway and interaction resources:
1. Ntn4 (Netrin-4) acts on Unc5a [EMBRACE, Ramilowski2015; PMID 17174565]
2. Signalling regulators without a cited paper, each acts on Unc5a: Ntn1 [EMBRACE, Ramilowski2015]